# Carbohydrate metabolism > mannose metabolism > aldose 6-phosphate reductase

Organism: Vaccinium macrocarpon
Source: MapMan bin assignment (PLAZA 5.0)

Genes assigned to this bin (2):
- vmacro17419
- vmacro17418

Identifier: 3.6.3
Parent bin: Carbohydrate metabolism > mannose metabolism
